Cysteine biosynthesis in Croceibacterium atlanticum 26DY36

Genome GCF_001008165.2 (Alphaproteobacteria); 6 of 8 orthologous groups present.

- CysN, Sulfate adenylyltransferase large subunit (COG2895; EC 2.7.7.4): WYH_RS14705 (WP_156320211.1, 634 aa)
- CysC, Adenylylsulfate kinase (COG0529; EC 2.7.1.25): WYH_RS14705 (WP_156320211.1, 634 aa)
- CysH, Phosphoadenylyl sulfate (PAPS) reductase (COG0175; EC 1.8.4.8): WYH_RS06530 (WP_046903200.1, 258 aa), WYH_RS14710 (WP_268908461.1, 308 aa)
- CysI, Sulfite reductase beta subunit (hemoprotein) (COG0155; EC 1.8.1.2): WYH_RS06520 (WP_046903198.1, 544 aa)
- CysE, Serine acetyltransferase (COG1045; EC 2.3.1.30): WYH_RS05495 (WP_046903038.1, 230 aa)
- CysK, Cysteine synthase (COG0031; EC 2.5.1.47): WYH_RS02450 (WP_046902566.1, 306 aa), WYH_RS06670 (WP_046903223.1, 331 aa)
Not found in this genome: MET3 (COG2046), CysJ (COG0369)
